EMBL GEMs Aquimarina agarilytica ZC1: Glycine and Serine Metabolism
Organism: Aquimarina agarilytica ZC1
9 reactions and 8 genes.
The model file names no subsystems; reactions are grouped by the subsystem or pathway that their identifiers have in BiGG, VMH, KEGG or MetaCyc, so a group may be only a fragment of its pathway.

reaction | equation | compartment | EC | gene rule | PMID
Alanine glyoxylate aminotransferase  irreversible | L-Alanine + Glyoxylate ⇌ Glycine + Pyruvate | cytosol | 2.6.1.44 | - | -
Glycine hydroxymethyltransferase, reversible | L-Serine + 5,6,7,8-Tetrahydrofolate ⇌ Glycine + H2O + 5,10-Methylenetetrahydrofolate | cytosol | 2.1.2.1 | WP_010178320.1 | -
Glycine C-acetyltransferase | Acetyl-CoA + Glycine ⇌ L-2-Amino-3-oxobutanoate + CoA | cytosol | 2.3.1.37 | WP_010182515.1 | -
D-serine dehydrogenase | NADP+ + D-Serine ⇌ 2-Aminomalonate semialdehyde + H+ + NADPH | cytosol | - | WP_010177939.1 | -
L-serine dehydrogenase | NADP+ + L-Serine ⇌ 2-Aminomalonate semialdehyde + H+ + NADPH | cytosol | 1.1.1.276 | WP_010177939.1 or WP_040396092.1 | -
Glycerate kinase | ATP + (R)-Glycerate → D-Glycerate 2-phosphate + ADP + H+ | cytosol | 2.7.1.31 | - | -
Phosphoglycerate dehydrogenase | 3-Phospho-D-glycerate + NAD+ → 3-Phosphohydroxypyruvate + H+ + NADH | cytosol | 1.1.1.95 | WP_010180868.1 or WP_010182570.1 | -
Phosphoserine transaminase | 3-Phosphohydroxypyruvate + L-Glutamate → 2-Oxoglutarate + O-Phospho-L-serine | cytosol | 2.6.1.52 | WP_010180870.1 | -
Phosphoserine phosphatase (L-serine) | H2O + O-Phospho-L-serine → Phosphate + L-Serine | cytosol | 3.1.3.3 | WP_010181682.1 | -

Genes: WP_010177939.1, WP_010178320.1, WP_010182515.1, WP_040396092.1, WP_010180868.1, WP_010182570.1, WP_010180870.1, WP_010181682.1